Organism: Leptospira kemamanensis. Proteins placed by automatic annotation (unreviewed entries).

Sub-pathway: pyridoxine 5'-phosphate from D-erythrose 4-phosphate
Step 3 of 5: phosphoserine transaminase (EC 2.6.1.52). Genes: serC (EHQ59_09010, A0A4R9JRR2)
  O-phospho-L-serine + 2-oxoglutarate = 3-phosphooxypyruvate + L-glutamate [RHEA:14329]
  4-(phosphooxy)-L-threonine + 2-oxoglutarate = (R)-3-hydroxy-2-oxo-4-phosphooxybutanoate + L-glutamate [RHEA:16573]
Step 5 of 5: pyridoxine 5'-phosphate synthase (EC 2.6.99.2). Genes: pdxJ (EHQ59_09760, A0A4R9JQD8)
  3-amino-2-oxopropyl phosphate + 1-deoxy-D-xylulose 5-phosphate = pyridoxine 5'-phosphate + phosphate + 2 H2O + H(+) [RHEA:15265]

Pathway: pyridoxine 5'-phosphate biosynthesis (cofactor biosynthesis) in Leptospira kemamanensis.
